Ligand: zgc:152904
Organism: Danio rerio

Receptors in cell-cell communication lists:
1. l1cama: listed by CellChatDB; NCAM signalling; cell-cell contact; KEGG: mmu04514